A KEGG organism pathway
Organism: Sulfuriferula nivalis (Prokaryotes > Bacteria > Betaproteobacteria > Sulfuriferula)
Genes are placed on KEGG's reference pathway by orthology. The organism may not use every step.
Only part of this genome's gene assignments is listed here.

## Genes
- rsaFb (SFSGTM_08180): membrane protein [K12340]

This pathway is Pertussis - Sulfuriferula nivalis.
KEGG pathway sniv05133
Class: Human Diseases > Infectious disease: bacterial
